Organism: Zea mays
Source: MapMan bin assignment (MapMan store resource 537)

Genes assigned to this bin (10):
- LOC100194128 (uncharacterized LOC100194128)
- LOC100194385 (putative xylose isomerase family protein)
- LOC103628489 (protein disulfide-isomerase)
- LOC103629210 (protein disulfide-isomerase-like)
- LOC103651898 (triosephosphate isomerase, cytosolic-like)
- Zm00001d009835
- Zm00001d029307
- Zm00001d030216
- Zm00001d033237
- Zm00001d039861

MapMan bin: Enzyme classification > EC_5 isomerases > EC_5.3 intramolecular oxidoreductase
Identifier: 50.5.3
Parent bin: Enzyme classification > EC_5 isomerases
